A KEGG organism pathway
Organism: Eublepharis macularius (Leopard gecko) (Eukaryotes > Animals > Reptiles > Squamata)
Derived from the reference map by orthology, which does not show that the pathway is active here.

Interactions and regulation (reference wiring, genes placed by orthology):
* CD80 activates CD28 by binding.
* 129327021 [MHC2] group (129327021 [MHC2], 129327024 [MHC2], 129327434 [MHC2], 129327984 [MHC2], 129328039 [MHC2], 129328040 [MHC2], 129328041 [MHC2], 129328043 [MHC2], 129328044 [MHC2], 129328045 [MHC2], 129328487 [MHC2], 129328493 [MHC2], 129328494 [MHC2], 129328495 [MHC2], 129328497 [MHC2], 129328498 [MHC2], 129328499 [MHC2], 129328500 [MHC2], 129328502 [MHC2], 129328503 [MHC2], 129328504 [MHC2], 129328506 [MHC2], 129328507 [MHC2], 129328508 [MHC2], 129328509 [MHC2], 129328511 [MHC2]) activates 129339799 [TRAV] by binding.
* TNFSF13B activates TNFRSF13B by binding.
* MADCAM1 binds ITGA4/ITGB7.
* CXCL12 binds CXCR4.
* CCL28 binds CCR10.
* 129339922 [IGH] binds PIGR.
* CD40LG activates CD40 by binding.
* ICOSLG activates 129324885 [ICOS] by binding.

Genes:
* CD40 (129329679): tumor necrosis factor receptor superfamily member 5 [K03160]
* CD40LG (129341522): CD40 ligand [K03161]
* CCR10 (129338309): C-C chemokine receptor type 10 [K04185]
* CXCR4 (129323432): C-X-C chemokine receptor type 4 [K04189]
* MAP3K14 (129338210): mitogen-activated protein kinase kinase kinase 14 [K04466; EC 2.7.11.25]
* TNFRSF13B (129340700): tumor necrosis factor receptor superfamily member 13B [K05150]
* IL6 (129337334): interleukin-6 [K05405]
* CD80 (129326267): T-lymphocyte activation antigen CD80 [K05412]
* IL10 (129330396): interleukin-10 [K05443]
* TNFSF13B (129344623): tumor necrosis factor ligand superfamily member 13B isoform X1 [K05476]
* CCL28 (129334833): C-C motif chemokine 28 [K05513]
* CD28 (129324912): T-cell-specific surface glycoprotein CD28 [K06470]
* ITGA4 (129325087): integrin alpha-4 [K06483]
* ITGB7 (129346169): integrin beta-7 [K06590]
* ICOSLG (129325980): ICOS ligand [K06710]
* 129324885: uncharacterized protein LOC129324885 [K06713]
* 129327021: HLA class II histocompatibility antigen, DR alpha chain-like [K06752]
* 129327024: H-2 class II histocompatibility antigen, E-S beta chain-like [K06752]
* 129327434: HLA class II histocompatibility antigen, DR alpha chain-like isoform X1 [K06752]
* 129327984: H-2 class II histocompatibility antigen, E-S beta chain-like [K06752]
* 129328039: mamu class II histocompatibility antigen, DR alpha chain-like [K06752]
* 129328040: H-2 class II histocompatibility antigen, E-S beta chain-like [K06752]
* 129328041: rano class II histocompatibility antigen, A beta chain-like [K06752]
* 129328043: H-2 class II histocompatibility antigen, E-S beta chain-like [K06752]
* 129328044: H-2 class II histocompatibility antigen, E-S beta chain-like [K06752]
* 129328045: H-2 class II histocompatibility antigen, E-S beta chain-like [K06752]
* 129328487: H-2 class II histocompatibility antigen, E-S beta chain-like isoform X1 [K06752]
* 129328493: H-2 class II histocompatibility antigen, E-S beta chain-like [K06752]
* 129328494: H-2 class II histocompatibility antigen, E-S beta chain-like isoform X1 [K06752]
* 129328495: H-2 class II histocompatibility antigen, E-S beta chain-like isoform X1 [K06752]
* 129328497: H-2 class II histocompatibility antigen, E-S beta chain-like [K06752]
* 129328498: H-2 class II histocompatibility antigen, E-S beta chain-like [K06752]
* 129328499: H-2 class II histocompatibility antigen, E-S beta chain-like [K06752]
* 129328500: HLA class II histocompatibility antigen, DM beta chain [K06752]
* 129328502: HLA class II histocompatibility antigen, DR alpha chain-like [K06752]
* 129328503: HLA class II histocompatibility antigen, DR alpha chain-like [K06752]
* 129328504: HLA class II histocompatibility antigen, DR alpha chain-like isoform X1 [K06752]
* 129328506: HLA class II histocompatibility antigen, DM alpha chain [K06752]
* 129328507: H-2 class II histocompatibility antigen, E-S beta chain-like [K06752]
* 129328508: HLA class II histocompatibility antigen, DR alpha chain-like isoform X1 [K06752]
* 129328509: SLA class II histocompatibility antigen, DQ haplotype C beta chain-like [K06752]
* 129328511: HLA class II histocompatibility antigen, DR alpha chain-like [K06752]
* MADCAM1 (129331182): mucosal addressin cell adhesion molecule 1 isoform X1 [K06779]
* 129339922: immunoglobulin alpha-2 heavy chain-like [K06856]
* CXCL12 (129331834): C-X-C motif chemokine 12 [K10031]
* 129339799: uncharacterized protein LOC129339799 [K10784]
* AICDA (129345720): single-stranded DNA cytosine deaminase [K10989; EC 3.5.4.38]
* PIGR (129329942): polymeric immunoglobulin receptor [K13073]
* TGFB1 (129343744): transforming growth factor beta-1 proprotein [K13375]

This pathway is Intestinal immune network for IgA production - Eublepharis macularius (Leopard gecko).
KEGG pathway emc04672
Class: Organismal Systems > Immune system
